Tricarboxylic acid cycle in Thermomonas carbonis

Class: Carbohydrate metabolism. Proteins placed by automatic annotation (unreviewed entries).

Sub-pathway: isocitrate from oxaloacetate
Step 1 of 2: citrate synthase (unknown stereospecificity) (EC 2.3.3.16); citrate (Si)-synthase (EC 2.3.3.1). Genes: H9L16_02225 (A0A7G9SRJ2)
  oxaloacetate + acetyl-CoA + H2O = citrate + CoA + H(+) [RHEA:16845]
Step 1 of 2: citrate synthase (unknown stereospecificity) (EC 2.3.3.16); citrate (Si)-synthase (EC 2.3.3.1); 2-methylcitrate synthase (EC 2.3.3.5). Genes: prpC (H9L16_09340, A0A7G9SM58)
  oxaloacetate + acetyl-CoA + H2O = citrate + CoA + H(+) [RHEA:16845]
  propanoyl-CoA + oxaloacetate + H2O = (2S,3S)-2-methylcitrate + CoA + H(+) [RHEA:23780]
Step 2 of 2: aconitate hydratase (EC 4.2.1.3). Genes: acnA (H9L16_13030, A0A7G9SP04)
  citrate = D-threo-isocitrate [RHEA:10336]
Step 2 of 2: aconitate hydratase (EC 4.2.1.3); 2-methylisocitrate dehydratase (EC 4.2.1.99). Genes: acnB (H9L16_13045, A0A7G9SP07)
  citrate = D-threo-isocitrate [RHEA:10336]
  (2S,3R)-3-hydroxybutane-1,2,3-tricarboxylate = 2-methyl-cis-aconitate + H2O [RHEA:17941]

Sub-pathway: succinate from succinyl-CoA (ligase route)
Step 1 of 1: succinate--CoA ligase (ADP-forming) (EC 6.2.1.5); succinate--CoA ligase (GDP-forming) (EC 6.2.1.4). Genes: sucC (H9L16_08145, A0A7G9SLK0), sucD (H9L16_08150, A0A7G9SLK1)
  succinate + ATP + CoA = succinyl-CoA + ADP + phosphate [RHEA:17661]
  GTP + succinate + CoA = succinyl-CoA + GDP + phosphate [RHEA:22120]

Sub-pathway: fumarate from succinate (eukaryal route)
Step 1 of 1: succinate dehydrogenase (EC 1.3.5.1). Genes: H9L16_11100 (A0A7G9SN02)
  a quinone + succinate = fumarate + a quinol [RHEA:40523]

Sub-pathway: (S)-malate from fumarate
Step 1 of 1: fumarate hydratase (EC 4.2.1.2). Genes: fumC (H9L16_12600, A0A7G9SNS8)
  (S)-malate = fumarate + H2O [RHEA:12460]

Not placed at a step:
Other members. Genes: sdhD (H9L16_11095, A0A7G9SN01)
